A KEGG organism pathway
Organism: Streptococcus toyakuensis (Prokaryotes > Bacteria > Bacilli > Streptococcus)
Derived from the reference map by orthology, which does not show that the pathway is active here.

Reaction sequence 1
(1) Acetyl-CoA <=> Acetyl phosphate. Acetyl-CoA + Orthophosphate <=> CoA + Acetyl phosphate (R00230, EC 2.3.1.8). Catalysed by phosphate acetyltransferase: pta (STYK_11700).
(2) Acetyl phosphate <=> Acetate. ATP + Acetate <=> ADP + Acetyl phosphate (R00315, EC 2.7.2.1). Catalysed by acetate kinase: ackA (STYK_01940).

Further reactions
- L-Alanine <=> Pyruvate. L-Alanine + NAD+ + H2O <=> Pyruvate + Ammonia + NADH + H+ (R00396, EC 1.4.1.1). Catalysed by alanine dehydrogenase: STYK_08640.

Name of this pathway: Taurine and hypotaurine metabolism - Streptococcus toyakuensis
KEGG pathway stoy00430
Class: Metabolism > Metabolism of other amino acids

Modules complete in this genome
- Phosphate acetyltransferase-acetate kinase pathway, acetyl-CoA => acetate (M00579)
